External stimuli response > pathogen > pattern-triggered immunity (PTI) network > fungal elicitor response > protein kinase (PBL27/RLCK185)
Chenopodium quinoa, MapMan bin assignment (PLAZA 5.0)

Identifier: 26.9.1.2.3
Parent bin: External stimuli response > pathogen > pattern-triggered immunity (PTI) network > fungal elicitor response

Genes assigned to this bin (6):
AUR62028878, AUR62041620, AUR62043966, LOC110706068, LOC110711532, LOC110738028
